EMBL GEMs Chryseobacterium taihuense CGMCC 1 10941: Membrane Lipid Metabolism
Organism: Chryseobacterium taihuense CGMCC 1 10941
42 reactions and 23 genes.
The model file names no subsystems; reactions are grouped by the subsystem or pathway that their identifiers have in BiGG, VMH, KEGG or MetaCyc, so a group may be only a fragment of its pathway.

- 3-Oxododecanoyl-CoA + Coenzyme A -> Acetyl-CoA + Decanoyl-CoA (n-C10:0CoA) in the cytosol. Acetyl-CoA C-acyltransferase (decanoyl-CoA) (r) (EC 2.3.1.9), encoded by WP_089743765.1.
- 2 Acetyl-CoA <-> Acetoacetyl-CoA + Coenzyme A in the cytosol. Acetyl-CoA C-acetyltransferase (EC 2.3.1.9), encoded by WP_089743765.1 or WP_089744398.1 or WP_089745406.1.
- Acetoacetyl-CoA + H+ + Nicotinamide adenine dinucleotide - reduced <-> (S)-3-Hydroxybutanoyl-CoA + Nicotinamide adenine dinucleotide in the cytosol. 3-hydroxyacyl-CoA dehydrogenase (acetoacetyl-CoA) (EC 1.1.1.35), encoded by WP_089745260.1.
- (S)-3-Hydroxybutanoyl-CoA <-> Crotonoyl-CoA + H2O in the cytosol. 3-hydroxyacyl-CoA dehydratase (3-hydroxybutanoyl-CoA) (EC 4.2.1.55), encoded by WP_089741743.1.
- Butanoyl-CoA + Flavin adenine dinucleotide oxidized <-> Crotonoyl-CoA + Flavin adenine dinucleotide reduced in the cytosol. Acyl-CoA dehydrogenase (butanoyl-CoA) (EC 1.3.99.3), encoded by WP_089741902.1.
- Acetyl-CoA + Butanoyl-CoA <-> 3-Oxohexanoyl-CoA + Coenzyme A in the cytosol. Acetyl-CoA C-acyltransferase (butanoyl-CoA) (r) (EC 2.3.1.9), encoded by WP_089743765.1.
- 3-Oxohexanoyl-CoA + H+ + Nicotinamide adenine dinucleotide - reduced <-> (S)-3-Hydroxyhexanoyl-CoA + Nicotinamide adenine dinucleotide in the cytosol. 3-hydroxyacyl-CoA dehydrogenase (3-oxohexanoyl-CoA) (EC 1.1.1.35), encoded by WP_089743770.1 or WP_089745260.1.
- (S)-3-Hydroxyhexanoyl-CoA <-> H2O + Trans-Hex-2-enoyl-CoA in the cytosol. 3-hydroxyacyl-CoA dehydratase (3-hydroxyhexanoyl-CoA) (EC 4.2.1.74), encoded by WP_089741743.1.
- Flavin adenine dinucleotide oxidized + Hexanoyl-CoA (n-C6:0CoA) <-> Flavin adenine dinucleotide reduced + Trans-Hex-2-enoyl-CoA in the cytosol. Acyl-CoA dehydrogenase (hexanoyl-CoA) (EC 1.3.99.3), encoded by WP_089741902.1.
- Acetyl-CoA + Hexanoyl-CoA (n-C6:0CoA) <-> 3-Oxooctanoyl-CoA + Coenzyme A in the cytosol. Acetyl-CoA C-acyltransferase (hexanoyl-CoA) (r) (EC 2.3.1.9), encoded by WP_089743765.1.
- 3-Oxooctanoyl-CoA + H+ + Nicotinamide adenine dinucleotide - reduced <-> (S)-3-Hydroxyoctanoyl-CoA + Nicotinamide adenine dinucleotide in the cytosol. 3-hydroxyacyl-CoA dehydrogenase (3-oxooctanoyl-CoA) (EC 1.1.1.35), encoded by WP_089743770.1 or WP_089745260.1.
- (S)-3-Hydroxyoctanoyl-CoA <-> H2O + Trans-Oct-2-enoyl-CoA in the cytosol. 3-hydroxyacyl-CoA dehydratase (3-hydroxyoctanoyl-CoA) (EC 4.2.1.74), encoded by WP_089741743.1.
- Flavin adenine dinucleotide oxidized + Octanoyl-CoA (n-C8:0CoA) <-> Flavin adenine dinucleotide reduced + Trans-Oct-2-enoyl-CoA in the cytosol. Acyl-CoA dehydrogenase (octanoyl-CoA) (EC 1.3.99.3), encoded by WP_089741902.1.
- Acetyl-CoA + Octanoyl-CoA (n-C8:0CoA) <-> 3-Oxodecanoyl-CoA + Coenzyme A in the cytosol. Acetyl-CoA C-acyltransferase (octanoyl-CoA) (r) (EC 2.3.1.9), encoded by WP_089743765.1.
- 3-Oxodecanoyl-CoA + H+ + Nicotinamide adenine dinucleotide - reduced <-> (S)-3-Hydroxydecanoyl-CoA + Nicotinamide adenine dinucleotide in the cytosol. 3-hydroxyacyl-CoA dehydrogenase (3-oxodecanoyl-CoA) (EC 1.1.1.35), encoded by WP_089743770.1 or WP_089745260.1.
- (S)-3-Hydroxydecanoyl-CoA <-> Trans-Dec-2-enoyl-CoA + H2O in the cytosol. 3-hydroxyacyl-CoA dehydratase (3-hydroxydecanoyl-CoA) (EC 4.2.1.74), encoded by WP_089741743.1.
- Decanoyl-CoA (n-C10:0CoA) + Flavin adenine dinucleotide oxidized <-> Trans-Dec-2-enoyl-CoA + Flavin adenine dinucleotide reduced in the cytosol. Acyl-CoA dehydrogenase (decanoyl-CoA) (EC 1.3.99.3), encoded by WP_089741902.1.
- Acetyl-CoA + Dodecanoyl-CoA (n-C12:0CoA) <-> 3-Oxotetradecanoyl-CoA + Coenzyme A in the cytosol. Acetyl-CoA C-acyltransferase (dodecanoyl-CoA) (r) (EC 2.3.1.9), encoded by WP_089743765.1.
- 3-Oxotetradecanoyl-CoA + H+ + Nicotinamide adenine dinucleotide - reduced <-> (S)-3-Hydroxytetradecanoyl-CoA + Nicotinamide adenine dinucleotide in the cytosol. 3-hydroxyacyl-CoA dehydrogenase (3-oxotetradecanoyl-CoA) (EC 1.1.1.35), encoded by WP_089743770.1 or WP_089745260.1.
- (S)-3-Hydroxytetradecanoyl-CoA <-> H2O + Trans-Tetradec-2-enoyl-CoA in the cytosol. 3-hydroxyacyl-CoA dehydratase (3-hydroxytetradecanoyl-CoA) (EC 4.2.1.74), encoded by WP_089741743.1.
- Flavin adenine dinucleotide oxidized + Tetradecanoyl-CoA (n-C14:0CoA) <-> Flavin adenine dinucleotide reduced + Trans-Tetradec-2-enoyl-CoA in the cytosol. Acyl-CoA dehydrogenase (tetradecanoyl-CoA) (EC 1.3.99.3), encoded by WP_089741902.1.
- Tetradecenoyl-CoA (n-C14:1CoA) <-> Trans-Tetradec-2-enoyl-CoA in the cytosol. 3-cis-2-trans-enoyl-CoA isomerase (EC 5.3.3.8), encoded by WP_089741743.1.
- Acetyl-CoA + Tetradecanoyl-CoA (n-C14:0CoA) <-> 3-Oxohexadecanoyl-CoA + Coenzyme A in the cytosol. Acetyl-CoA C-acyltransferase (tetradecanoyl-CoA) (r) (EC 2.3.1.9), encoded by WP_089743765.1.
- 3-Oxohexadecanoyl-CoA + H+ + Nicotinamide adenine dinucleotide - reduced <-> (S)-3-Hydroxyhexadecanoyl-CoA + Nicotinamide adenine dinucleotide in the cytosol. 3-hydroxyacyl-CoA dehydrogenase (3-oxohexadecanoyl-CoA) (EC 1.1.1.35), encoded by WP_089743770.1 or WP_089745260.1.
- (S)-3-Hydroxyhexadecanoyl-CoA <-> H2O + Trans-Hexadec-2-enoyl-CoA in the cytosol. 3-hydroxyacyl-CoA dehydratase (3-hydroxyhexadecanoyl-CoA) (EC 4.2.1.74), encoded by WP_089741743.1.
- Flavin adenine dinucleotide oxidized + Palmitoyl-CoA (n-C16:0CoA) <-> Flavin adenine dinucleotide reduced + Trans-Hexadec-2-enoyl-CoA in the cytosol. Acyl-CoA dehydrogenase (hexadecanoyl-CoA) (EC 1.3.99.3), encoded by WP_089741902.1.
- Hexadecenoyl-CoA (n-C16:1CoA) <-> Trans-Hexadec-2-enoyl-CoA in the cytosol. 3-cis-2-trans-enoyl-CoA isomerase (EC 5.3.3.8), encoded by WP_089741743.1.
- 3-Oxooctadecanoyl-CoA + Coenzyme A <-> Acetyl-CoA + Palmitoyl-CoA (n-C16:0CoA) in the cytosol. Acetyl-CoA acyltransferase (hexadecanoyl-CoA), (r), no gene assigned.
- Acetyl-CoA + ATP + Bicarbonate -> ADP + H+ + Malonyl-CoA + Phosphate in the cytosol. Acetyl-CoA carboxylase (EC 6.4.1.2), encoded by WP_089744108.1 and WP_089744110.1 and WP_089744133.1 and WP_089744512.1.
- Acyl carrier protein + Malonyl-CoA <-> Coenzyme A + Malonyl-[acyl-carrier protein] in the cytosol. Malonyl-CoA-ACP transacylase (EC 2.3.1.86), encoded by WP_089741828.1 or (WP_002976354.1 and WP_089741828.1).
- Acetyl-ACP + H+ + Malonyl-[acyl-carrier protein] -> Acyl carrier protein + Acetoacetyl-ACP + CO2 in the cytosol. Beta-ketoacyl-ACP synthase (EC 2.3.1.86), encoded by WP_089741583.1 or WP_089741621.1 or WP_089741718.1 or WP_089743330.1 or WP_089745535.1 or (WP_089741583.1 and WP_089742034.1).
- Acyl carrier protein + Acetyl-CoA <-> Acetyl-ACP + Coenzyme A in the cytosol. Acetyl-CoA ACP transacylase (EC 2.3.1.86), encoded by WP_089741621.1 or WP_089741718.1 or WP_089742034.1 or WP_089743330.1 or WP_089745535.1 or (WP_002976354.1 and WP_089743330.1).
- Acetyl-CoA + H+ + Malonyl-[acyl-carrier protein] -> Acetoacetyl-ACP + CO2 + Coenzyme A in the cytosol. Beta-ketoacyl-ACP synthase (2) (EC 2.3.1.180), encoded by WP_089741621.1 or WP_089741783.1 or WP_089743330.1 or WP_089745535.1 or (WP_089741583.1 and WP_089742034.1).
- Dodecanoyl-ACP (n-C12:0ACP) + 2 H+ + Malonyl-[acyl-carrier protein] + Nicotinamide adenine dinucleotide phosphate - reduced -> (R)-3-Hydroxytetradecanoyl-[acyl-carrier protein] + Acyl carrier protein + CO2 + Nicotinamide adenine dinucleotide phosphate in the cytosol. 3-hydroxy-myristoyl-ACP synthesis, encoded by (WP_089741718.1 and WP_089744647.1) or (WP_089744647.1 and WP_089745535.1) or (WP_089741583.1 and WP_089742034.1 and WP_089742190.1) or (WP_089741583.1 and WP_089742034.1 and WP_089744647.1) or (WP_089741583.1 and WP_089742034.1 and WP_089744835.1).
- H+ + Malonyl-[acyl-carrier protein] -> Acetyl-ACP + CO2 in the cytosol. Malonyl-ACP decarboxylase (EC 4.1.1.87), encoded by WP_089741583.1 or WP_089741621.1 or WP_089741718.1 or WP_089743330.1 or WP_089745535.1.
- Dodecanoyl-CoA (n-C12:0CoA) + Flavin adenine dinucleotide oxidized -> Trans-Dodec-2-enoyl-CoA + Flavin adenine dinucleotide reduced in the cytosol. Acyl-CoA dehydrogenase (dodecanoyl-CoA) (EC 1.3.99.3), encoded by WP_089741902.1.
- (S)-3-Hydroxydodecanoyl-CoA <-> Trans-Dodec-2-enoyl-CoA + H2O in the cytosol. 3-hydroxyacyl-CoA dehydratase (3-hydroxydodecanoyl-CoA) (EC 4.2.1.74), encoded by WP_089741743.1.
- Flavin adenine dinucleotide oxidized + Stearoyl-CoA (n-C18:0CoA) <-> Flavin adenine dinucleotide reduced + Trans-Octadec-2-enoyl-CoA in the cytosol. Acyl-CoA dehydrogenase (octadecanoyl-CoA), encoded by WP_089741902.1.
- Octadecenoyl-CoA (n-C18:1CoA) <-> Trans-Octadec-2-enoyl-CoA in the cytosol. 3-cis-2-trans-enoyl-CoA isomerase (EC 5.3.3.8), encoded by WP_089741743.1.
- (S)-3-Hydroxyoctadecanoyl-CoA <-> H2O + Trans-Octadec-2-enoyl-CoA in the cytosol. 3-hydroxyacyl-CoA dehydratase (3-hydroxyoctadecanoyl-CoA) (EC 4.2.1.134), encoded by WP_089741743.1.
- 3-Oxododecanoyl-CoA + H+ + Nicotinamide adenine dinucleotide - reduced <-> (S)-3-Hydroxydodecanoyl-CoA + Nicotinamide adenine dinucleotide in the cytosol. 3-hydroxyacyl-CoA dehydrogenase (3-oxododecanoyl-CoA) (EC 1.1.1.35), encoded by WP_089743770.1 or WP_089745260.1.
- 3-Oxooctadecanoyl-CoA + H+ + Nicotinamide adenine dinucleotide - reduced <-> (S)-3-Hydroxyoctadecanoyl-CoA + Nicotinamide adenine dinucleotide in the cytosol. 3-hydroxyacyl-CoA dehydrogenase (3-oxooctadecanoyl-CoA), peroxisomal (EC 1.1.1.35), encoded by WP_089745260.1.

Genes: WP_089743765.1, WP_089744398.1, WP_089745406.1, WP_089744108.1, WP_089744110.1, WP_089744133.1, WP_089744512.1, WP_089741902.1, WP_089741621.1, WP_089741718.1, WP_089742034.1, WP_089743330.1, WP_089745535.1, WP_002976354.1, WP_089741743.1, WP_089745260.1, WP_089743770.1, WP_089741583.1, WP_089741783.1, WP_089744647.1, WP_089742190.1, WP_089744835.1, WP_089741828.1